D-ribose degradation in Actinobaculum suis

Class: Carbohydrate metabolism. Proteins placed by automatic annotation (unreviewed entries).

Sub-pathway: D-ribose 5-phosphate from beta-D-ribopyranose
Step 2 of 2: ribokinase (EC 2.7.1.15). Genes: rbsK (SAMN05421878_103145, A0A1G7B1J6)
  D-ribose + ATP = D-ribose 5-phosphate + ADP + H(+) [RHEA:13697]
